L-tryptophan biosynthesis in Falsigemmobacter faecalis

Class: Amino-acid biosynthesis. Proteins placed by automatic annotation (unreviewed entries).

Sub-pathway: L-tryptophan from chorismate
Step 1 of 5: anthranilate synthase (EC 4.1.3.27). Genes: trpE (EG244_05905, A0A3P3DR53)
  chorismate + L-glutamine = anthranilate + pyruvate + L-glutamate + H(+) [RHEA:21732]
Step 2 of 5: anthranilate phosphoribosyltransferase (EC 2.4.2.18). Genes: trpD (EG244_06070, A0A3P3DS04)
  N-(5-phospho-beta-D-ribosyl)anthranilate + diphosphate = 5-phospho-alpha-D-ribose 1-diphosphate + anthranilate [RHEA:11768]
Step 3 of 5: phosphoribosylanthranilate isomerase (EC 5.3.1.24). Genes: trpF (EG244_02240, A0A3P3DUE6)
  N-(5-phospho-beta-D-ribosyl)anthranilate = 1-(2-carboxyphenylamino)-1-deoxy-D-ribulose 5-phosphate [RHEA:21540]
Step 4 of 5: indole-3-glycerol-phosphate synthase (EC 4.1.1.48). Genes: trpC (EG244_06060, A0A3P3DQ07)
  1-(2-carboxyphenylamino)-1-deoxy-D-ribulose 5-phosphate + H(+) = (1S,2R)-1-C-(indol-3-yl)glycerol 3-phosphate + CO2 + H2O [RHEA:23476]
Step 5 of 5: tryptophan synthase (EC 4.2.1.20). Genes: trpB (EG244_04615, A0A3P3DT79), trpA (EG244_03395, A0A3P3DX00)
  (1S,2R)-1-C-(indol-3-yl)glycerol 3-phosphate + L-serine = D-glyceraldehyde 3-phosphate + L-tryptophan + H2O [RHEA:10532]
